EMBL GEMs Cellulomonas cellasea DSM 20118, a genome-scale metabolic model of Cellulomonas cellasea DSM 20118: subsystems with one or two reactions
The model file names no subsystems; reactions are grouped by the subsystem or pathway that their identifiers have in BiGG, VMH, KEGG or MetaCyc, so a group may be only a fragment of its pathway.

Aromatic Acid Breakdown
- H+ [periplasm] + 3 Hydroxyphenylacetic acid [periplasm] -> H+ [cytosol] + 3 Hydroxyphenylacetic acid [cytosol]. HPA permease, encoded by WP_084142733.1.
- H+ + NADH + O2 + 3 Hydroxyphenylacetic acid -> H2O + NAD+ + 3-4-Dihydroxyphenylacetate in the cytosol. HPA monooxygenase (EC 1.14.14.9), encoded by WP_084142785.1 and WP_084142786.1.

Nucleotides and nucleic acids
- H2O + 3'-cmp -> Cytidine + Phosphate in the cytosol. 3  nucleotidase  3  cMP (EC 3.1.3.6), no gene assigned.
- 2 H2O + O2 + Urate -> Allantoin + CO2 + Hydrogen peroxide in the cytosol. Uricase (EC 1.7.3.3), no gene assigned.

Benzoate degradation
- CoA + 3-Oxoadipyl-CoA -> Acetyl-CoA + Succinyl-CoA in the cytosol. 3-oxoadipyl-CoA thiolase (EC 2.3.1.174), encoded by WP_034626198.1.

Aminosugars metabolism
- N-Acetyl-D-glucosamine 6-phosphate <-> N-Acetyl-D-glucosamine 1-phosphate in the cytosol. Phosphoacetylglucosamine mutase (EC 5.4.2.3), encoded by WP_034625775.1.

Carbohydrate Metabolism
- (S)-2-Acetolactate + H+ -> CO2 + R Acetoin in the cytosol. Acetolactate decarboxylase (EC 4.1.1.5), no gene assigned.

Fatty Acid Degradation
- Crotonoyl-CoA + H+ + NADH -> Butanoyl-CoA + NAD+ in the cytosol. Acyl-CoA dehydrogenase (butanoyl-CoA) (EC 1.3.99.2), encoded by WP_034628389.1.
- ATP + CoA + Tetradecanoate (n-C14:0) -> AMP + Diphosphate + Tetradecanoyl-CoA (n-C14:0CoA) in the cytosol. Fatty acid  CoA ligase  tetradecanoate, encoded by WP_034629819.1 or WP_052103596.1.

Propanoate metabolism
- ATP + CoA + Propionate (n-C3:0) -> AMP + Propanoyl-CoA + Diphosphate in the cytosol. Acetyl-CoA synthase (propionate) (EC 6.2.1.17), encoded by WP_084142440.1.

Thiamine metabolism
- 5-amino-1-(5-phospho-D-ribosyl)imidazole + 2 H+ -> 4-Amino-5-hydroxymethyl-2-methylpyrimidine + Glycolaldehyde + Phosphate in the cytosol. 4 amino 5 hydroxymethyl 2 methylpyrimidine synthetase, no gene assigned.
- H2O + Thiamin -> 4-Amino-5-hydroxymethyl-2-methylpyrimidine + 4-Methyl-5-(2-hydroxyethyl)-thiazole + H+ in the cytosol. Thiaminase (EC 3.5.99.2), no gene assigned.

IMP Biosynthesis
- 5-amino-1-(5-phospho-D-ribosyl)imidazole + CO2 <-> 5-amino-1-(5-phospho-D-ribosyl)imidazole-4-carboxylate + H+ in the cytosol. Phosphoribosylaminoimidazole carboxylase (EC 4.1.1.21), encoded by WP_034634208.1 and WP_084142913.1.

Glycerolipid metabolism
- D-Glyceraldehyde + H+ + NADPH -> Glycerol + NADP+ in the cytosol. Alcohol dehydrogenase  glycerol  NADP (EC 1.1.1.72), encoded by WP_034628808.1.

Methylglyoxal Metabolism
- Dihydroxyacetone phosphate -> Methylglyoxal + Phosphate in the cytosol. Methylglyoxal synthase (EC 4.2.3.3), encoded by WP_034632504.1 (can also be spontaneous).
- H+ + Methylglyoxal + NADPH -> Acetol + NADP+ in the cytosol. Aldose reductase (methylglyoxal) (EC 1.1.1.-), encoded by WP_034631592.1 or WP_034632651.1.

Ubiquinone Biosynthesis
- 2-Demethylmenaquinone 8 + S-Adenosyl-L-methionine + H+ -> S-Adenosyl-L-homocysteine + Menaquinol 8 in the cytosol. S-adenosylmethione:2-demthylmenaquinone methyltransferase (menaquinone 8), encoded by WP_084142977.1.

Respiratory chain
- 2 H+ [cytosol] + 2 Ferricytochrome c-553 [cytosol] + Menaquinol 6 [cytosol] -> 4 H+ [extracellular space] + Menaquinone 6 [cytosol] + 2 Ferrocytochrome c-553 [cytosol]. BC10 new, no gene assigned.

Starch and sucrose metabolism
- H2O + Cellobiose -> 2 D-Glucose in the cytosol. Beta-glucosidase (EC 3.2.1.74), encoded by WP_034625492.1 or WP_034632202.1.
- H2O + Maltose -> 2 D-Glucose in the cytosol. Alpha glucosidase (EC 3.2.1.20), encoded by WP_034634440.1.

ROS Detoxification
- 2 H+ + Hydrogen peroxide + 2 Ferrocytochrome c-553 -> 2 H2O + 2 Ferricytochrome c-553 in the cytosol. CCP (EC 1.11.1.5), no gene assigned.

Cellulose Metabolism
- Phosphate + Cellobiose <-> D-Glucose 1-phosphate + D-Glucose in the cytosol. Cellobiose phosphorylase (EC 2.4.1.20), encoded by WP_034624711.1.
- 124 H2O + Celluose (n=500 repeating units, beta-1,4 glc) -> 125 Cellulose (n=4 repeating units) in the extracellular space. Endoglucanase (beta-1,4 glc) (extracellular), encoded by WP_034632379.1.

Pyrimidine metabolism
- DCMP + H+ + H2O <-> DUMP + Ammonium in the cytosol. DCMP deaminase (EC 3.5.4.12), no gene assigned.
- CTP + H+ + H2O -> Ammonium + UTP in the cytosol. DCTP deaminase (EC 3.5.4.13), encoded by WP_034624712.1.

Secondary transporters
- 2-Dehydro-3-deoxy-D-gluconate [extracellular space] + H+ [extracellular space] <-> 2-Dehydro-3-deoxy-D-gluconate [cytosol] + H+ [cytosol]. 2-dehydro-3-deoxy-D-gluconate transport via proton symport, reversible, no gene assigned.
- H+ [extracellular space] + D-Sorbitol [extracellular space] -> H+ [cytosol] + D-Sorbitol [cytosol]. D sorbitol transport in via proton symport, encoded by WP_084142454.1.

Folate biosynthesis
- Dihydroneopterin -> Glycolaldehyde + 2 Amino 4 hydroxy 6 hydroxymethyl 7 8 dihydropteridine in the cytosol. Dihydroneopterin aldolase, no gene assigned.

UTP/CTP de novo Synthesis
- (S)-Dihydroorotate + Menaquinone 6 <-> Orotate + Menaquinol 6 in the cytosol. DHORD3 (EC 1.3.3.1), encoded by WP_034632304.1.

Riboflavin metabolism
- GTP + 3 H2O -> Formate + 2 H+ + Diphosphate + 2 5 Diamino 6 hydroxy 4 5 phosphoribosylamino pyrimidine in the cytosol. GTP cyclohydrolase II, encoded by WP_052103766.1.
- H+ + H2O + 2 5 Diamino 6 hydroxy 4 5 phosphoribosylamino pyrimidine -> 5-Amino-6-(5'-phosphoribosylamino)uracil + Ammonium in the cytosol. Diaminohydroxyphosphoribosylaminopyrimidine deaminase, no gene assigned.

Glycolysis
- FAD [cytosol] + D-Gluconate [periplasm] <-> FADH2 [cytosol] + 2-Dehydro-D-gluconate [periplasm]. GADktpp (EC 1.1.99.3), no gene assigned.

Glycine, serine and threonine metabolism
- Glycine + H+ + Lipoylprotein -> CO2 + S Aminomethyldihydrolipoylprotein in the cytosol. Glycine-cleavage complex (EC 1.4.4.2), encoded by WP_084142463.1.

One carbon pool by folate
- 5,6,7,8-Tetrahydrofolate + S Aminomethyldihydrolipoylprotein -> 5,10-Methylenetetrahydrofolate + Ammonium + Dihydrolipolprotein in the cytosol. Glycine cleavage complex (EC 2.1.2.10), encoded by WP_034625281.1.

Glyoxylate Metabolism
- ATP + (R)-Glycerate -> 3-Phospho-D-glycerate + ADP + H+ in the cytosol. Glycerate kinase (EC 2.7.1.31), encoded by WP_084142815.1.

Glyoxylate and dicarboxylate metabolism
- Glycolate + O2 -> Glyoxylate + Hydrogen peroxide in the cytosol. Glycolate oxidase (EC 1.1.3.15), encoded by WP_084142442.1 or WP_084142742.1.
- Glyoxylate + L-Serine <-> Glycine + Hydroxypyruvate in the cytosol. Serine-glyoxilate aminotransferase (EC 2.6.1.45), no gene assigned.

Purine metabolism
- Guanosine + H2O -> Guanine + D-Ribose in the cytosol. Gnnuc (EC 3.2.2.8), no gene assigned.

Citrate cycle (TCA cycle)
- Isocitrate + NAD+ <-> 2-Oxoglutarate + CO2 + NADH in the cytosol. Isocitrate dehydrogenase (NAD) (EC 1.1.1.41), no gene assigned.

Central Metabolism
- Myo-Inositol + NAD+ -> H+ + NADH + 2-Inosose in the cytosol. Inositol 2-dehydrogenase (EC 1.1.1.18), encoded by WP_034631503.1 or WP_034634468.1.
- Acetoacetate + Succinyl-CoA -> Acetoacetyl-CoA + Succinate in the cytosol. 3-oxoacid CoA-transferase (Succinyl-CoA: acetoacetate) (EC 2.8.3.5), encoded by WP_034628410.1 or (WP_034628407.1 and WP_034628410.1).

Fatty acid synthesis
- Acetyl-CoA + 22 H+ + 8 Malonyl-CoA + 15 NADPH -> 8 CO2 + 9 CoA + 7 H2O + 15 NADP+ + Octadecenoate (n-C18:1) in the cytosol. B-ketoacyl synthetase (n-C18:1), encoded by WP_034625125.1 and WP_034625442.1.
- Acetyl-CoA + 19 H+ + 7 Malonyl-CoA + 13 NADPH -> 7 CO2 + 8 CoA + 6 H2O + Hexadecenoate (n-C16:1) + 13 NADP+ in the cytosol. B-ketoacyl synthetase (n-C16:1), encoded by WP_034625125.1 and WP_034625442.1.

Fatty acid elongation
- Acetyl-CoA + 20 H+ + 7 Malonyl-CoA + 14 NADPH -> 7 CO2 + 8 CoA + 6 H2O + Hexadecanoate (n-C16:0) + 14 NADP+ in the cytosol. B-ketoacyl synthetase (palmitate, n-C16:0) (EC 2.3.1.85), encoded by WP_034625125.1 and WP_034625442.1.

Channel-type facilitator
- Potassium [cytosol] + H+ [extracellular space] -> H+ [cytosol] + Potassium [extracellular space]. Potassium transport out via proton antiport, encoded by WP_034632079.1 or WP_084142806.1 or WP_084142807.1.
- Nitrite [cytosol] -> Nitrite [extracellular space]. Nitrite transport, extracellular, encoded by WP_034629382.1.

Laminarine Metabolism
- H2O + Laminaribiose -> 2 D-Glucose in the cytosol. Laminaribiase, encoded by WP_034625492.1 or WP_034632202.1.
- 14 H2O + Laminarin (n=30 repeat units, beta -1,3 glc) -> 15 Laminaribiose in the extracellular space. Laminarinase (extracellular), encoded by WP_034626178.1.

Inositol phosphate metabolism
- D-Glucose 6-phosphate -> 1D-myo-Inositol 1-phosphate in the cytosol. Myo Inositol 1 phosphate synthase (EC 5.5.1.4), encoded by WP_034624467.1.

Sugar Metabolism
- Maltoheptaose -> Maltooligosyltrehalose in the cytosol. MOTS, encoded by WP_034629716.1.
- H2O + Maltooligosyltrehalose -> Maltopentaose + Trehalose in the cytosol. MOTH, encoded by WP_052104110.1.

Sulfur metabolism
- H2O + Bimane conjugated mycothiol (mtb) -> 1D-myo-inositol 2-deoxy-D-glucopyranoside + Acetyl-cystine-bimane in the cytosol. MSHAMID, encoded by WP_052104274.1.
- Acetyl-CoA + Cys-1D-myo-inositol 2-deoxy-D-glucopyranoside -> CoA + Mycothiol (reduced) in the cytosol. Mycothiol synthase, encoded by WP_084142934.1.

NAD Metabolism
- ATP + Deamino-NAD+ + L-Glutamine + H2O -> AMP + L-Glutamate + H+ + NAD+ + Diphosphate in the cytosol. Nicotinate-mononucleotide adenylyltransferase (EC 6.3.5.1), encoded by WP_034631126.1.
- H2O + NMN -> Phosphate + N Ribosylnicotinamide C11H15N2O5 in the cytosol. Nicotinamide ribonucleotide phosphohydrolase (EC 3.1.3.5), no gene assigned.

Nicotinate and nicotinamide metabolism
- H+ + Nicotinate + 5-Phospho-alpha-D-ribose 1-diphosphate -> Nicotinate D-ribonucleotide + Diphosphate in the cytosol. NAPRTase (EC 2.4.2.11), encoded by WP_084142923.1.

Biomass and maintenance functions
- ATP + H2O -> ADP + H+ + Phosphate in the cytosol. Nucleoside-triphosphatase (ATP) (EC 3.6.4.9), encoded by WP_034627520.1 or WP_034630447.1 or WP_052103711.1 or WP_052104502.1.
- ATP + H2O -> ADP + H+ + Phosphate in the cytosol. ATP maintenance requirement (EC 3.6.1.15, 3.6.1.3, 3.6.1.5), spontaneous (no gene).

TCA cycle
- ATP + Bicarbonate + Pyruvate -> ADP + H+ + Oxaloacetate + Phosphate in the cytosol. Pyruvate carboxylase (EC 6.4.1.1), encoded by WP_034627025.1 or WP_034627836.1.
- NAD+ + Dihydrolipoamide -> H+ + NADH + Lipoamide in the cytosol. Pyruvate dehydrogenase (dihydrolipoamide dehydrogenase) reversible (EC 1.8.1.4), encoded by WP_052104501.1.

Gluconeogenesis
- H+ + Pyruvate + Lipoamide -> CO2 + S-Acetyldihydrolipoamide in the cytosol. Pyruvate dehydrogenase (lipoamide) (EC 1.2.4.1), encoded by WP_052104501.1 or (WP_052104467.1 and WP_084142597.1).
- CoA + S-Acetyldihydrolipoamide <-> Acetyl-CoA + Dihydrolipoamide in the cytosol. Pyruvate dehydrogenase (dihydrolipoamide) reversible (EC 2.3.1.12), no gene assigned.

Respiration
- ATP + Diphosphate -> ADP + Inorganic triphosphate in the cytosol. Polyphosphate kinase, encoded by WP_084142761.1 or WP_084142933.1.
- ATP + Phosphate -> ADP + Diphosphate in the cytosol. Polyphosphate kinase, encoded by WP_084142761.1.

CoA Biosynthesis
- D-4'-Phosphopantothenate + ATP + L-Cysteine -> N-((R)-4-Phosphopantothenoyl)-L-cysteine + AMP + H+ + Diphosphate in the cytosol. 4'-Phosphopantothenate:L-cysteine ligase (EC 6.3.2.5), encoded by WP_034627288.1.

Vitamin B6 metabolism
- O2 + Pyridoxine -> Hydrogen peroxide + Pyridoxal in the cytosol. Pyridoxine oxidase (EC 1.4.3.5), encoded by WP_034631271.1.

Pyridoxine Metabolism
- 2 Hydrogen peroxide + Pyridoxamine -> 2 H2O + Ammonium + 0.5 O2 + Pyridoxal in the cytosol. Pyridoxal oxidase (EC 1.4.3.5), encoded by WP_034631271.1.

Alternate Carbon source
- H2O + Raffinose -> D-Fructose + Melibiose in the periplasm. Raffinose hydrolase (EC 3.2.1.26), no gene assigned.

Fructose and mannose metabolism
- H+ [extracellular space] + L-Rhamnose [extracellular space] -> H+ [cytosol] + L-Rhamnose [cytosol]. L-rhamnose transport via proton symport, no gene assigned.
- NAD+ + D-Sorbitol -> D-Fructose + H+ + NADH in the cytosol. D sorbitol dehydrogenase  D fructose producing (EC 1.1.1.15), encoded by WP_034629157.1.

Nucleotides
- ATP + H+ + Sulfate -> Adenosine 5'-phosphosulfate + Diphosphate in the cytosol. Sulfate adenylyltransferase (EC 2.7.7.4), encoded by WP_034629701.1 and WP_084142681.1.

Oxidoreduction of electron transfer metabolites
- H+ + NADPH + Succinyl-CoA <-> CoA + NADP+ + Succinic semialdehyde in the cytosol. Succinyl-coA reductase (NADPH) (EC 1.2.1.76), encoded by WP_034628148.1.

SUCC transport
- ATP [cytosol] + H2O [cytosol] + Succinate [extracellular space] -> ADP [cytosol] + H+ [cytosol] + Phosphate [cytosol] + Succinate [cytosol]. Succinate transport via ABC system, encoded by WP_034630859.1.

Sulfur Cysteine and methionine metabolism
- 8 H+ + Sulfite + 6 Reduced ferredoxin -> 3 H2O + Hydrogen sulfide + 6 Oxidized ferredoxin in the cytosol. Ferredoxin-sulfite reductase (EC 1.8.7.1), no gene assigned.

Lipopolysaccharide biosynthesis
- DTDP-L-rhamnose + NADP+ <-> DTDP-4-dehydro-6-deoxy-L-mannose + H+ + NADPH in the cytosol. DTDP-4-dehydrorhamnose reductase (EC 1.1.1.133), encoded by WP_034632900.1.

Cofactor and Prosthetic Group Metabolism
- Hydrogen peroxide + Reduced thioredoxin -> 2 H2O + Oxidized thioredoxin in the cytosol. Hydrogen peroxide reductase (thioredoxin) (EC 1.11.1.16), encoded by (WP_034632711.1 and WP_034632714.1) or (WP_034632714.1 and WP_084142511.1).

Tryptophan metabolism
- 2-Oxoglutarate + L-Tryptophan <-> L-Glutamate + Indolepyruvate in the cytosol. Tryptophan transaminase (EC 2.6.1.27), encoded by WP_034624703.1 or WP_034625158.1 or WP_034626510.1 or WP_034632296.1.

UREA CYCLE
- 2 H+ + H2O + Urea -> CO2 + 2 Ammonium in the cytosol. Urease (EC 3.5.1.5), no gene assigned.

Transport, ABC system
- ATP [cytosol] + H2O [cytosol] + Urea [periplasm] -> ADP [cytosol] + H+ [cytosol] + Phosphate [cytosol] + Urea [cytosol]. Urea transport via ABC system (periplasm), encoded by WP_034629186.1 and WP_034629195.1 and WP_084142381.1 and WP_084142645.1 and WP_084142646.1.